Pyruvate fermentation to lactate in [Ruminococcus] lactaris ATCC 29176

Class: Fermentation. Proteins placed by automatic annotation (unreviewed entries).

Sub-pathway: (S)-lactate from pyruvate
Step 1 of 1: L-lactate dehydrogenase (EC 1.1.1.27). Genes: ldh (RUMLAC_00690, B5CMK5), ldh (RUMLAC_02636, B5CT15)
  (S)-lactate + NAD(+) = pyruvate + NADH + H(+) [RHEA:23444]
